A KEGG organism pathway
Organism: Arcobacter nitrofigilis (Prokaryotes > Bacteria > Campylobacterota > Arcobacter)
Derived from the reference map by orthology, which does not show that the pathway is active here.

[Reactions]
3-Oxo-OPC8-CoA => OPC6-CoA. OPC6-CoA + Acetyl-CoA <=> CoA + 3-Oxo-OPC8-CoA (R07891, EC 2.3.1.16). Catalysed by acetyl-CoA acyltransferase: Arnit_1348.
3-Oxo-OPC6-CoA => OPC4-CoA. OPC4-CoA + Acetyl-CoA <=> CoA + 3-Oxo-OPC6-CoA (R07895, EC 2.3.1.16). Catalysed by acetyl-CoA acyltransferase: Arnit_1348.
3-Oxo-OPC4-CoA => (+)-7-Isojasmonic acid CoA. (+)-7-Isojasmonic acid CoA + Acetyl-CoA <=> CoA + 3-Oxo-OPC4-CoA (R07899, EC 2.3.1.16). Catalysed by acetyl-CoA acyltransferase: Arnit_1348.
Phosphatidylcholine => (9Z,12Z,15Z)-Octadecatrienoic acid. Phosphatidylcholine + H2O <=> 1-Acyl-sn-glycero-3-phosphocholine + (9Z,12Z,15Z)-Octadecatrienoic acid (R07859, EC 3.1.1.4). Catalysed by phospholipase A1/A2: Arnit_2161.
Phosphatidylcholine => (9Z,12Z,15Z)-Octadecatrienoic acid. Phosphatidylcholine + H2O <=> 2-Acyl-sn-glycero-3-phosphocholine + (9Z,12Z,15Z)-Octadecatrienoic acid (R07860, EC 3.1.1.32). Catalysed by phospholipase A1/A2: Arnit_2161.

This pathway is alpha-Linolenic acid metabolism - Arcobacter nitrofigilis.
KEGG pathway ant00592
Class: Metabolism > Lipid metabolism
